# Atrazine degradation - Pseudomonas frederiksbergensis
KEGG pathway pfk00791
Organism: Pseudomonas frederiksbergensis (Prokaryotes > Bacteria > other Gammaproteobacteria > Pseudomonas)
Derived from the reference map by orthology, which does not show that the pathway is active here.
Class: Metabolism > Xenobiotics biodegradation and metabolism

## Reactions
- Urea => CO2. Urea + H2O <=> CO2 + 2 Ammonia (R00131, EC 3.5.1.5). Catalysed by urease subunit alpha: PFAS1_08240; urease subunit beta: PFAS1_08235; urease subunit gamma: PFAS1_08220.
- Urea => Urea-1-carboxylate. ATP + Urea + HCO3- <=> ADP + Orthophosphate + Urea-1-carboxylate (R00774, EC 6.3.4.6). Catalysed by urea/guanidine carboxylase: PFAS1_18360.
- Urea-1-carboxylate => CO2. Urea-1-carboxylate + H2O <=> 2 CO2 + 2 Ammonia (R00005, EC 3.5.1.54). Catalysed by allophanate hydrolase: PFAS1_18355.
- Urea => HCO3-. Urea + 2 H2O <=> HCO3- + 2 Ammonia (R13420, EC 3.5.1.5). Catalysed by urease subunit alpha: PFAS1_08240; urease subunit beta: PFAS1_08235; urease subunit gamma: PFAS1_08220.
- ATP + Guanidine + HCO3- <=> ADP + Orthophosphate + Carboxyguanidine (R13626, EC 6.3.4.26). Catalysed by urea/guanidine carboxylase: PFAS1_18360.
